EMBL GEMs Streptomyces vietnamensis GIM4 0001: Membrane bioenergetics
Organism: Streptomyces vietnamensis GIM4 0001
4 reactions and 6 genes.
The model file names no subsystems; reactions are grouped by the subsystem or pathway that their identifiers have in BiGG, VMH, KEGG or MetaCyc, so a group may be only a fragment of its pathway.

1. FMN reductase  NADPH dependent (FMNRy)
   FMN + H+ + NADPH → NADP+ + Flavin mononucleotide reduced  (cytosol)

2. Menaquinol oxidase  71 protons (CYTB_B2)
   2 H+ [cytosol] + 0.5 O2 [cytosol] + Menaquinol 7 [cytosol] → H2O [cytosol] + 2 H+ [extracellular space] + Menaquinone 7 [cytosol]
   Genes: WP_041130220.1 and WP_041130221.1

3. NADH dehydrogenase  Menaquinone 7  no proton (NADH4)
   H+ + NADH + Menaquinone 7 → NAD+ + Menaquinol 7  (cytosol)
   Genes: WP_041127596.1 or WP_078908359.1

4. Nitrate reductase (NTR3B)
   2 H+ [cytosol] + Nitrate [cytosol] + Menaquinol 7 [cytosol] → H2O [cytosol] + Nitrite [cytosol] + 2 H+ [extracellular space] + Menaquinone 7 [cytosol]
   Genes: WP_041129128.1 and WP_052499079.1